Organism: Aquilegia oxysepala
Source: MapMan bin assignment (PLAZA 5.0)

Genes assigned to this bin (1):
- Aqoxy7G03019

MapMan bin: Cell cycle organisation > mitosis and meiosis > meiotic recombination > DNA strand exchange > RPA presynaptic filament assembly factor complex > component RPA2
Identifier: 13.3.5.4.4.2
Parent bin: Cell cycle organisation > mitosis and meiosis > meiotic recombination > DNA strand exchange > RPA presynaptic filament assembly factor complex
